# Cell wall organisation > pectin > rhamnogalacturonan I > modification and degradation > alpha-L-arabinofuranosidase activities

Organism: Marchantia polymorpha
Source: MapMan bin assignment (MapMan store resource 538)

Cell wall organisation > pectin > rhamnogalacturonan I > modification and degradation > alpha-L-arabinofuranosidase activities > bifunctional alpha-L-arabinofuranosidase and beta-D-xylosidase (ASD) (1):
mapoly0051s0113

Cell wall organisation > pectin > rhamnogalacturonan I > modification and degradation > alpha-L-arabinofuranosidase activities > bifunctional alpha-L-arabinofuranosidase and beta-D-xylosidase (BXL) (5):
mapoly0106s0041, mapoly0124s0035, mapoly0071s0042, mapoly0015s0087, mapoly0069s0044

Identifier: 21.3.2.2.4
Parent bin: Cell wall organisation > pectin > rhamnogalacturonan I > modification and degradation
Child terms with annotated genes: Cell wall organisation > pectin > rhamnogalacturonan I > modification and degradation > alpha-L-arabinofuranosidase activities > bifunctional alpha-L-arabinofuranosidase and beta-D-xylosidase (ASD) (1); Cell wall organisation > pectin > rhamnogalacturonan I > modification and degradation > alpha-L-arabinofuranosidase activities > bifunctional alpha-L-arabinofuranosidase and beta-D-xylosidase (BXL) (5)
